A KEGG organism pathway
Organism: Lupinus angustifolius (narrow-leaved blue lupine) (Eukaryotes > Plants > Eudicots > Pea family)
Genes are placed on KEGG's reference pathway by orthology. The organism may not use every step.

Reaction sequence 1 (genes listed for only part of it):
1. Pyruvate => (R)-2-Methylmalate. Reaction R07399. No gene is listed for this step.
2. (R)-2-Methylmalate <=> 2-Methylmaleate. (R)-2-Methylmalate <=> 2-Methylmaleate + H2O (R03896, EC 4.2.1.35). Catalysed by 3-isopropylmalate/(R)-2-methylmalate dehydratase large subunit: 109340393, 109329038, 109340669; 3-isopropylmalate/(R)-2-methylmalate dehydratase small subunit: 109347784.
3. 2-Methylmaleate <=> D-erythro-3-Methylmalate. 2-Methylmaleate + H2O <=> D-erythro-3-Methylmalate (R03898, EC 4.2.1.35). Catalysed by 3-isopropylmalate/(R)-2-methylmalate dehydratase large subunit: 109340393, 109329038, 109340669; 3-isopropylmalate/(R)-2-methylmalate dehydratase small subunit: 109347784.
4. D-erythro-3-Methylmalate <=> 2-Oxobutanoate. 2-Oxobutanoate + CO2 + NADH + H+ <=> D-erythro-3-Methylmalate + NAD+ (R00994, EC 1.1.1.85). Catalysed by 3-isopropylmalate dehydrogenase: 109342790, 109358561, 109351158.

Further reactions:
Pyruvate => (S)-2-Acetolactate. (S)-2-Acetolactate + CO2 <=> 2 Pyruvate (R00226, EC 2.2.1.6). Catalysed by acetolactate synthase I/II/III large subunit: 109345615, 109334150; acetolactate synthase I/III small subunit: 109362798.

This pathway is C5-Branched dibasic acid metabolism - Lupinus angustifolius (narrow-leaved blue lupine).
KEGG pathway lang00660
Class: Metabolism > Carbohydrate metabolism
